# Vesicle trafficking > post-Golgi trafficking > clathrin coated vesicle (CCV) machinery > AP-2 cargo adaptor complex > large subunit alpha (AP2A)

Organism: Erigeron canadensis
Source: MapMan bin assignment (PLAZA 5.0)

Genes assigned to this bin (2):
- ECA233G5521
- ECA238G1224

Identifier: 22.3.1.3.1
Parent bin: Vesicle trafficking > post-Golgi trafficking > clathrin coated vesicle (CCV) machinery > AP-2 cargo adaptor complex
